436397.5 (emmamglass/ProbioticsAndWomensHealth): Lipopolysaccharide biosynthesis
Organism: Streptomyces sudanensis
9 reactions and 7 genes.
The model file names no subsystems; reactions are grouped by the subsystem or pathway that their identifiers have in BiGG, VMH, KEGG or MetaCyc, so a group may be only a fragment of its pathway.
Gene identifiers with a prefix, such as srn:A4G23_00218, appear to be sequence matches in KEGG and can belong to other species.

reaction | equation | compartment | EC | gene rule | PMID
sedoheptulose 7-phosphate isomerase | Sedoheptulose7-phosphate ⇌ D-Glycero-D-manno-heptose7-phosphate | cytosol | 5.3.1.28 | srn:A4G23_00218 | -
D-glycero-D-manno-heptose 7-phosphate kinase | ATP + D-Glycero-D-manno-heptose7-phosphate ⇌ ADP + H+ + D-Glycero-D-manno-heptose1-7-bisphosphate | cytosol | 2.7.1.167 | mpa:MAP_3252 or srn:A4G23_00219 | -
D-Glycero-Beta-D-Manno-Heptose 1,7-Bisphosphate 7-Phosphohydrolase | D-Glycero-D-manno-heptose1-7-bisphosphate + H2O ⇌ D-Glycero-D-manno-heptose1-phosphate + Phosphate | cytosol | 3.1.3.82 | srn:A4G23_00209 | -
D-glycero-D-manno-hepose 1-phosphate adenyltransferase | ATP + D-Glycero-D-manno-heptose1-phosphate → ADP-D-glycero-D-manno-heptose + PPi | cytosol | 2.7.7.70 | mpa:MAP_3252 or srn:A4G23_00219 | -
D-glycero-alpha-D-manno-heptose 7-phosphate aldose-ketose-isomerase | Sedoheptulose7-phosphate ⇌ (5R)-5-[(1R)-1-hydroxy-2-(phosphonatooxy)ethyl]-alpha-D-lyxopyranose | cytosol | 5.3.1.28 | srn:A4G23_00218 | -
Udp-2,3-Bis(3-Hydroxytetradecanoyl)Glucosamine:2,3-Bis-(3-Hydroxytetradecanoyl)-Alpha-D-Glucosaminyl-1-Phosphate 2,3-Bis(3-Hydroxytetradecanoyl)-Glucosaminyltransferase | UDP-2,3-bis(3-hydroxytetradecanoyl)glucosamine + Lipid X ⇌ Lipid A disaccharide + UDP | cytosol | 2.4.1.182 | bacc:BRDCF_p905 | -
Lipid-A 4'-Kinase | ATP + Lipid A disaccharide ⇌ Lipid IV(A) + ADP + H+ | cytosol | 2.7.1.130 | net:Neut_2110 | -
D-Glycero-Alpha-D-Manno-Heptose 1,7-Bisphosphate 7-Phosphohydrolase | (5R)-5-[(1R)-1-hydroxy-2-(phosphonatooxy)ethyl]-1-O-phosphonato-alpha-D-lyxopyranose + H2O ⇌ 1-O-phosphonato-D-glycero-alpha-D-manno-heptopyranose + Phosphate | cytosol | 3.1.3.83 | srn:A4G23_00209 | -
LAUROYLACYLTRAN-RXN | kdo2-lipid iva + Dodecanoyl-ACP ⇌ Lauroyl-KDO2-lipid IV(A) + ACP | cytosol | 2.3.1.-, 2.3.1.241 | epo:Epro_0081 | -

Genes: srn:A4G23_00218, bacc:BRDCF_p905, srn:A4G23_00209, mpa:MAP_3252, srn:A4G23_00219, net:Neut_2110, epo:Epro_0081